A KEGG organism pathway
Organism: Pantoea rwandensis (Prokaryotes > Bacteria > Enterobacteria > Pantoea)
The steps and any description are KEGG's general ones. This genome's genes are matched to them by orthology.

[Reaction sequence 1]
Step 1: Acetyl-CoA <=> Acetyl phosphate. Acetyl-CoA + Orthophosphate <=> CoA + Acetyl phosphate (R00230, EC 2.3.1.8). Catalysed by phosphate acetyltransferase: LH22_08890.
Step 2: Acetyl phosphate <=> Acetate. ATP + Acetate <=> ADP + Acetyl phosphate (R00315, EC 2.7.2.1). Catalysed by acetate kinase: LH22_08895.

[Reaction sequence 2 (genes listed for only part of it)]
Step 1: Acetyl-CoA => Pyruvate. 2 Reduced ferredoxin + Acetyl-CoA + CO2 + 2 H+ <=> 2 Oxidized ferredoxin + Pyruvate + CoA (R01196, EC 1.2.7.1). Catalysed by pyruvate-ferredoxin/flavodoxin oxidoreductase: LH22_12305. Alternatively: Pyruvate + CoA + Oxidized flavodoxin <=> Acetyl-CoA + CO2 + Reduced flavodoxin (R10866, EC 1.2.8.1). Catalysed by pyruvate-ferredoxin/flavodoxin oxidoreductase: LH22_12305.
Step 2: Pyruvate => Phosphoenolpyruvate. ATP + Pyruvate + H2O <=> AMP + Phosphoenolpyruvate + Orthophosphate (R00199, EC 2.7.9.2). Catalysed by pyruvate, water dikinase: LH22_13915.
Step 3: Phosphoenolpyruvate => Oxaloacetate. Orthophosphate + Oxaloacetate <=> H2O + Phosphoenolpyruvate + CO2 (R00345, EC 4.1.1.31). Catalysed by phosphoenolpyruvate carboxylase: LH22_03020.
Step 4: Oxaloacetate => (S)-Malate. (S)-Malate + NAD+ <=> Oxaloacetate + NADH + H+ (R00342, EC 1.1.1.37). Catalysed by malate dehydrogenase: LH22_04520.
Step 5: (S)-Malate <=> Fumarate. (S)-Malate <=> Fumarate + H2O (R01082, EC 4.2.1.2). Catalysed by fumarate hydratase, class I: LH22_14420; fumarate hydratase, class II: fumC (LH22_13490).
Step 6: Fumarate <=> Succinate. Quinone + Succinate <=> Hydroquinone + Fumarate (R02164, EC 1.3.5.1). Catalysed by succinate dehydrogenase flavoprotein subunit: sdhA (LH22_16615); succinate dehydrogenase iron-sulfur subunit: sdhB (LH22_16610); succinate dehydrogenase cytochrome b subunit: LH22_16625; succinate dehydrogenase membrane anchor subunit: sdhD (LH22_16620). Alternatively: Succinate + NAD+ <=> Fumarate + NADH + H+ (R00402, EC 1.3.1.6). Catalysed by fumarate reductase (NADH): LH22_14410.
Step 7: Succinate => Succinyl-CoA. ATP + Succinate + CoA <=> ADP + Orthophosphate + Succinyl-CoA (R00405, EC 6.2.1.5). Catalysed by succinyl-CoA synthetase alpha subunit: LH22_16590; succinyl-CoA synthetase beta subunit: sucC (LH22_16595).
Step 8: Succinyl-CoA => 2-Oxoglutarate. Reaction R01197. No gene is listed for this step.
Step 9: 2-Oxoglutarate => Isocitrate. Isocitrate + NADP+ <=> 2-Oxoglutarate + CO2 + NADPH + H+ (R00267, EC 1.1.1.42). Catalysed by isocitrate dehydrogenase: LH22_14600.
Step 10: Isocitrate => cis-Aconitate. Isocitrate <=> cis-Aconitate + H2O (R01900, EC 4.2.1.3). Catalysed by aconitate hydratase 2 / 2-methylisocitrate dehydratase: LH22_18735; aconitate hydratase A / 2-methylisocitrate dehydratase: LH22_11905.
Step 11: cis-Aconitate => Citrate. Citrate <=> cis-Aconitate + H2O (R01325, EC 4.2.1.3). Catalysed by aconitate hydratase 2 / 2-methylisocitrate dehydratase: LH22_18735; aconitate hydratase A / 2-methylisocitrate dehydratase: LH22_11905.
Step 12: Citrate => (3S)-Citryl-CoA. Reaction R01322. No gene is listed for this step.
Step 13: (3S)-Citryl-CoA => Oxaloacetate + Acetyl-CoA. Reaction R00354. No gene is listed for this step.

[Further reactions]
Acetyl-CoA => Malonyl-CoA. ATP + Acetyl-CoA + HCO3- <=> ADP + Orthophosphate + Malonyl-CoA (R00742, EC 6.4.1.2). Catalysed by acetyl-CoA carboxylase, biotin carboxylase subunit: LH22_04400; acetyl-CoA carboxylase carboxyl transferase subunit alpha: LH22_18415; acetyl-CoA carboxylase carboxyl transferase subunit beta: LH22_08795; acetyl-CoA carboxylase biotin carboxyl carrier protein: LH22_04405.
10-Formyltetrahydrofolate => 5,10-Methenyltetrahydrofolate. 5,10-Methenyltetrahydrofolate + H2O <=> 10-Formyltetrahydrofolate + H+ (R01655, EC 3.5.4.9). Catalysed by methylenetetrahydrofolate dehydrogenase (NADP+) / methenyltetrahydrofolate cyclohydrolase: LH22_17210.
5,10-Methenyltetrahydrofolate => 5,10-Methylenetetrahydrofolate. 5,10-Methylenetetrahydrofolate + NADP+ <=> 5,10-Methenyltetrahydrofolate + NADPH (R01220, EC 1.5.1.5). Catalysed by methylenetetrahydrofolate dehydrogenase (NADP+) / methenyltetrahydrofolate cyclohydrolase: LH22_17210.
5,10-Methylenetetrahydrofolate => 5-Methyltetrahydrofolate. 5-Methyltetrahydrofolate + NAD+ <=> 5,10-Methylenetetrahydrofolate + NADH + H+ (R07168, EC 1.5.1.54). Catalysed by methylenetetrahydrofolate reductase (NADH): metF (LH22_03015).
Acetate => Acetyl-CoA. ATP + Acetate + CoA <=> AMP + Diphosphate + Acetyl-CoA (R00235, EC 6.2.1.1). Catalysed by acetyl-CoA synthetase: LH22_00525.

Name of this pathway: Carbon fixation pathways in prokaryotes - Pantoea rwandensis
KEGG pathway kln00720
Class: Metabolism > Energy metabolism

[Modules complete in this genome]
Phosphate acetyltransferase-acetate kinase pathway, acetyl-CoA => acetate (M00579)
